Pathway: Styrene degradation - Ammonicoccus fulvus
KEGG pathway afuv00643
Organism: Ammonicoccus fulvus (Prokaryotes > Bacteria > Actinomycetota > Ammonicoccus)
Genes are placed on KEGG's reference pathway by orthology. The organism may not use every step.
Class: Metabolism > Xenobiotics biodegradation and metabolism

[Reactions]
- Homogentisate => 4-Maleylacetoacetate. Homogentisate + Oxygen <=> 4-Maleylacetoacetate (R02519, EC 1.13.11.5). Catalysed by homogentisate 1,2-dioxygenase: hmgA (AADG42_11300).
- 4-Fumarylacetoacetate => Fumarate + Acetoacetate. Acetoacetate + Fumarate <=> 4-Fumarylacetoacetate + H2O (R01364, EC 3.7.1.2). Catalysed by fumarylacetoacetase: fahA (AADG42_17905).
- Lactoyl-CoA => (S)-Lactate. Lactoyl-CoA + Acetate <=> (S)-Lactate + Acetyl-CoA (R05508, EC 2.8.3.1). Catalysed by propionate CoA-transferase: AADG42_00485.
- Acrylamide => Acrylic acid. Acrylic acid + Ammonia <=> Acrylamide + H2O (R05551, EC 3.5.1.4). Catalysed by amidase: AADG42_00280, AADG42_16895.
- 2-Hydroxy-6-oxoocta-2,4,7-trienoate => Acrylic acid + 2-Hydroxy-2,4-pentadienoate. 2-Hydroxy-6-oxoocta-2,4,7-trienoate + H2O <=> 2-Hydroxy-2,4-pentadienoate + Acrylic acid (R05362, EC 3.7.1.9). Catalysed by 2-hydroxymuconate-semialdehyde hydrolase: AADG42_19105.
- 2-Phenylacetamide => Phenylacetic acid. 2-Phenylacetamide + H2O <=> Phenylacetic acid + Ammonia (R02540, EC 3.5.1.4). Catalysed by amidase: AADG42_00280, AADG42_16895.

[Other genes on the map]
- AADG42_04155
- AADG42_07485
